Sulfur metabolism - Renibacterium salmoninarum
KEGG pathway rsa00920
Organism: Renibacterium salmoninarum (Prokaryotes > Bacteria > Actinomycetota > Renibacterium)
The steps and any description are KEGG's general ones. This genome's genes are matched to them by orthology.
Class: Metabolism > Energy metabolism

Sulfur is an essential element for life and the metabolism of organic sulfur compounds plays an important role in the global sulfur cycle. Sulfur occurs in various oxidation states ranging from +6 in sulfate to -2 in sulfide (H2S). Sulfate reduction can occur in both an energy consuming assimilatory pathway and an energy producing dissimilatory pathway. The assimilatory pathway, which is found in a wide range of organisms, produces reduced sulfur compounds for the biosynthesis of S-containing amino acids and does not lead to direct excretion of sulfide. In the dissimilatory pathway, which is restricted to obligatory anaerobic bacterial and archaeal lineages, sulfate (or sulfur) is the terminal electron acceptor of the respiratory chain producing large quantities of inorganic sulfide. Both pathways start from the activation of sulfate by reaction with ATP to form adenylyl sulfate (APS). In the assimilatory pathway APS is converted to 3'-phosphoadenylyl sulfate (PAPS) and then reduced to sulfite, and sulfite is further reduced to sulfide by the assimilatory sulfite reductase. In the dissimilatory pathway APS is directly reduced to sulfite, and sulfite is further reduced to sulfide by the dissimilatory sulfite reductase. The capacity for oxidation of sulfur is quite widespread among bacteria and archaea, comprising phototrophs and chemolithoautotrophs. The SOX (sulfur-oxidation) system is a well-known sulfur oxidation pathway and is found in both photosynthetic and non-photosynthetic sulfur-oxidizing bacteria. Green sulfur bacteria and purple sulfur bacteria carry out anoxygenic photosynthesis with reduced sulfur compounds such as sulfide and elemental sulfur, as well as thiosulfate (in some species with the SOX system), as the electron donor for photoautotrophic growth. In some chemolithoautotrophic sulfur oxidizers (such as Thiobacillus denitrificans), it has been suggested that dissimilatory sulfur reduction enzymes operate in the reverse direction, forming a sulfur oxidation pathway from sulfite to APS and then to sulfate.

## Cysteine biosynthesis, serine => cysteine (module M00021, complete in this genome)
1. L-Serine => O-Acetyl-L-serine. L-Serine + Acetyl-CoA <=> O-Acetyl-L-serine + CoA (R00586, EC 2.3.1.30). Catalysed by serine O-acetyltransferase: RSal33209_3325.
2. O-Acetyl-L-serine + Hydrogen sulfide => L-Cysteine. O-Acetyl-L-serine + Hydrogen sulfide <=> L-Cysteine + Acetate (R00897, EC 2.5.1.47). Catalysed by cysteine synthase: RSal33209_1405, RSal33209_3324.

## Assimilatory sulfate reduction, sulfate => H2S (module M00176, partly present)
1. Sulfate <=> Adenylyl sulfate. ATP + Sulfate <=> Diphosphate + Adenylyl sulfate (R00529, EC 2.7.7.4). Catalysed by sulfate adenylyltransferase subunit 1: RSal33209_2616, RSal33209_2617; sulfate adenylyltransferase subunit 2: RSal33209_2618.
2. Adenylyl sulfate => 3'-Phosphoadenylyl sulfate. Reaction R00509. No gene is listed for this step.
3. 3'-Phosphoadenylyl sulfate => Sulfite. Thioredoxin + 3'-Phosphoadenylyl sulfate <=> Thioredoxin disulfide + Sulfite + Adenosine 3',5'-bisphosphate (R02021, EC 1.8.4.8). Catalysed by phosphoadenosine phosphosulfate reductase: RSal33209_2619.
4. Sulfite <=> Hydrogen sulfide. Hydrogen sulfide + 6 Oxidized ferredoxin + 3 H2O <=> Sulfite + 6 Reduced ferredoxin + 6 H+ (R00859, EC 1.8.7.1). Catalysed by sulfite reductase (ferredoxin): RSal33209_2621.

## Further reactions
- O-Succinyl-L-homoserine + Hydrogen sulfide => Succinate + L-Homocysteine. O-Succinyl-L-homoserine + Hydrogen sulfide <=> L-Homocysteine + Succinate (R01288, EC 2.5.1.48, 2.5.1.-). Catalysed by cystathionine gamma-synthase: RSal33209_0400, RSal33209_0897; O-succinylhomoserine sulfhydrylase: RSal33209_1011.
- Thiosulfate => Sulfite. Thiosulfate + Cyanide ion <=> Sulfite + Thiocyanate (R01931, EC 2.8.1.1). Catalysed by thiosulfate/3-mercaptopyruvate sulfurtransferase: RSal33209_1406, RSal33209_2372.
- L-Homoserine => O-Succinyl-L-homoserine. Succinyl-CoA + L-Homoserine <=> CoA + O-Succinyl-L-homoserine (R01777, EC 2.3.1.46). Catalysed by homoserine O-acetyltransferase/O-succinyltransferase: RSal33209_1598.
- Alkanesulfonate => Sulfite. Alkanesulfonate + Reduced FMN + Oxygen <=> Aldehyde + FMN + Sulfite + H2O (R07210, EC 1.14.14.5). Catalysed by FMN reductase: RSal33209_0220; alkanesulfonate monooxygenase: RSal33209_2263.
- Methanesulfonic acid => Sulfite. Methanesulfonic acid + Reduced FMN + Oxygen <=> FMN + Sulfite + H2O + Formaldehyde (R10206, EC 1.14.14.34, 1.14.14.5). Catalysed by FMN reductase: RSal33209_0220; alkanesulfonate monooxygenase: RSal33209_2263.

## Other genes on the map
- RSal33209_2613: sulfate-binding protein [K15553]
- cysT (RSal33209_2610): sulfate transport system permease protein [K15554]

## Modules complete in this genome
- Cysteine biosynthesis, serine => cysteine (M00021)
